# KEGG_CYSTATHIONINE_GAMMA-SYNTHASE

Organism: Populus trichocarpa
Source: PlantGSEA

cystathionine gamma-synthase

Genes (1):
Potri.017G086500
